Organism: Desulfopila IMCC35008, genome GCF_010646885.2 (Thermodesulfobacteriota); 7 of 37 orthologous groups of one pathway present.

- MltE, Lytic murein transglycosylase or regulatory protein (may contain LysM/invasin domain), includes type III secretion system proteins IagB/IpgF/YsaH (COG0741): GA520_RS01185 (WP_163337201.1, 489 aa), GA520_RS09930 (WP_240910073.1, 212 aa), GA520_RS13570 (WP_240910159.1, 581 aa), GA520_RS24245 (WP_240910034.1, 204 aa)
- SctG, Type III secretion system pilotin YscW/InvH/MxiM, SctG/YbaY family (COG3126): GA520_RS12715 (WP_163340536.1, 277 aa)
- SctL, Flagellar biosynthesis/Type III secretion system stator protein FliH/YscL/OrgB/HrpE, SctL family (COG1317): GA520_RS08605 (WP_163339244.1, 258 aa)
- SctN, Flagellar biosynthesis/Type III secretion system ATPase FliI/YscN/InvC/EscN, SctN family (COG1157): GA520_RS08600 (WP_163339383.1, 454 aa)
- SctQ, Flagellar biosynthesis/Type III secretion system protein FliN/YscQ/SpaO/HrcQ, SctQ family (COG1886): GA520_RS08550 (WP_163339254.1, 131 aa)
- YlqH, Type III secretion system substrate exporter, FlhB-like (COG2257): GA520_RS08290 (WP_163339303.1, 102 aa)
- YopM, Type III secretion system effector YopM, contains leucine-rich repeats (COG4886): GA520_RS18450 (WP_163340810.1, 2381 aa), GA520_RS24580 (WP_163336052.1, 1054 aa)
Not found in this genome: FlgN (COG3418), LcrH (COG6021), LcrQ (COG6030), SctA (COG6009), SctB (COG6010), SctD (COG6011), SctE (COG5613), SctF (COG6012), SctI (COG6013), SctJ (COG4669), SctK (COG6014), SctO (COG6015), SctP (COG6016), SctR (COG4790), SctS (COG4794), SctT (COG4791), SctU (COG4792), SctV (COG4789), SctW (COG6017), SycN (COG6023), TyeA (COG6024), YopE (COG6025), YopH (COG5599), YopP (COG6026), YopR (COG6028), YopT (COG6029), YscB (COG6020), YscE (COG6019), YscG (COG6018), YscX (COG6022)

Pathway or system: Type III secretion system.
